Pathway: Histidine metabolism - Cruoricaptor ignavus
KEGG pathway civ00340
Organism: Cruoricaptor ignavus (Prokaryotes > Bacteria > Bacteroidota > Cruoricaptor)
Genes are placed on KEGG's reference pathway by orthology. The organism may not use every step.
Only part of this genome's gene assignments is listed here.
Class: Metabolism > Amino acid metabolism

Histidine degradation, histidine => N-formiminoglutamate => glutamate (module M00045, complete in this genome)
(1) L-Histidine => Urocanate. L-Histidine <=> Urocanate + Ammonia (R01168, EC 4.3.1.3). Catalysed by histidine ammonia-lyase: hutH (IMZ16_03235), IMZ16_07655.
(2) Urocanate => 4-Imidazolone-5-propanoate. 4-Imidazolone-5-propanoate <=> Urocanate + H2O (R02914, EC 4.2.1.49). Catalysed by urocanate hydratase: IMZ16_01455.
(3) 4-Imidazolone-5-propanoate => N-Formimino-L-glutamate. 4-Imidazolone-5-propanoate + H2O <=> N-Formimino-L-glutamate (R02288, EC 3.5.2.7). Catalysed by imidazolonepropionase: IMZ16_04805.
(4) N-Formimino-L-glutamate => N-Formyl-L-glutamate. Reaction R02286.
(5) N-Formyl-L-glutamate => L-Glutamate. Reaction R00525.
- Alternative to steps 4-5: N-Formimino-L-glutamate => L-Glutamate. N-Formimino-L-glutamate + H2O <=> L-Glutamate + Formamide (R02285, EC 3.5.3.8). Catalysed by formiminoglutamase: hutG (IMZ16_04800).

Modules complete in this genome
- Histidine degradation, histidine => N-formiminoglutamate => glutamate (M00045)
